External stimuli response > drought > stomatal closure signalling
Quercus lobata, MapMan bin assignment (PLAZA 5.0)

Identifier: 26.5.1
Parent bin: External stimuli response > drought
Child terms with annotated genes: External stimuli response > drought > stomatal closure signalling > histone methylase (CAU1/PRMT5) (1); External stimuli response > drought > stomatal closure signalling > calcium sensor (CAS) (1)

External stimuli response > drought > stomatal closure signalling > histone methylase (CAU1/PRMT5) (1):
SKB1

External stimuli response > drought > stomatal closure signalling > calcium sensor (CAS) (1):
- CAS (calcium sensing receptor)
